Organism: Paraburkholderia fynbosensis. Proteins placed by automatic annotation (unreviewed entries).

Sub-pathway: L-serine from 3-phospho-D-glycerate
Step 2 of 3: phosphoserine transaminase (EC 2.6.1.52). Genes: serC_1 (LMG27177_01108, A0A6J5FJP7), serC_2 (LMG27177_05358, A0A6J5GLD4)
  O-phospho-L-serine + 2-oxoglutarate = 3-phosphooxypyruvate + L-glutamate [RHEA:14329]
  4-(phosphooxy)-L-threonine + 2-oxoglutarate = (R)-3-hydroxy-2-oxo-4-phosphooxybutanoate + L-glutamate [RHEA:16573]
Step 3 of 3: phosphoserine phosphatase (EC 3.1.3.3). Genes: LMG27177_00205 (A0A6J5FBD0)
  O-phospho-D-serine + H2O = D-serine + phosphate [RHEA:24873]
  O-phospho-L-serine + H2O = L-serine + phosphate [RHEA:21208]

Pathway: L-serine biosynthesis (amino-acid biosynthesis) in Paraburkholderia fynbosensis.
